Glycerol degradation via glycerol kinase pathway in Cereibacter ovatus

Class: Polyol metabolism. Proteins placed by automatic annotation (unreviewed entries).

Sub-pathway: sn-glycerol 3-phosphate from glycerol
Step 1 of 1: glycerol kinase (EC 2.7.1.30). Genes: glpK (SAMN05878503_101264, A0A285CJ54)
  glycerol + ATP = sn-glycerol 3-phosphate + ADP + H(+) [RHEA:21644]
